Fpgt
Organism: Mus musculus (translated from human by orthology)
Evidence: text mining, prediction, high-throughput screens or automatic expansion of pathway diagrams; not curated as such by hand
Identifier: G5E8F4
Protein name: Fucose-1-phosphate guanylyltransferase

Text-mined or predicted regulation:
Transcription factors without a cited paper, each regulates transcription of Fpgt: Cebpa, Egr1, Ets1, Foxa1, Foxp1, Hnf4a [PAZAR, DoRothEA confidence D]; E2f4 [RegNetwork, TRED, DoRothEA confidence D]; Foxj2 [ReMap, DoRothEA confidence D]